MapMan bin: Carbohydrate metabolism > nucleotide sugar biosynthesis > UDP-D-glucose 4-epimerase
Species: Dioscorea dumetorum
Database: MapMan bin assignment (PLAZA 5.0)
Identifier: 3.13.8
Parent bin: Carbohydrate metabolism > nucleotide sugar biosynthesis

Genes assigned to this bin (7):
DDU102G0136, DDU118G0010, DDU175G0008, DDU176G0001, DDU521G0238, DDU556G1151, DDU785G0007
